Organism: Punica granatum
Source: MapMan bin assignment (PLAZA 5.0)

Genes assigned to this bin (1):
- PGR119G0840

MapMan bin: Coenzyme metabolism > tetrapyrrol biosynthesis > heme biosynthesis and modification > phytochromobilin synthase
Identifier: 7.12.5.3
Parent bin: Coenzyme metabolism > tetrapyrrol biosynthesis > heme biosynthesis and modification
